# Ascorbate and aldarate metabolism - Corynebacterium xerosis
KEGG pathway cxe00053
Organism: Corynebacterium xerosis (Prokaryotes > Bacteria > Actinomycetota > Corynebacterium)
Projected from a reference pathway through KEGG orthologs, so not all of it need apply to this organism.
Only part of this genome's gene assignments is listed here.
Class: Metabolism > Carbohydrate metabolism

Reactions:
* UDP-glucose => UDP-glucuronate. UDP-glucose + H2O + 2 NAD+ <=> UDP-glucuronate + 2 NADH + 2 H+ (R00286, EC 1.1.1.22). Catalysed by UDPglucose 6-dehydrogenase: FOB82_04695.
